Organism: Inhella inkyongensis. Proteins placed by automatic annotation (unreviewed entries).

Sub-pathway: menaquinol from 1,4-dihydroxy-2-naphthoate
Step 2 of 2: demethylmenaquinone methyltransferase (EC 2.1.1.163); 2-methoxy-6-polyprenyl-1,4-benzoquinol methylase (EC 2.1.1.201). Genes: ubiE (HNQ51_001677, A0A840S3R3)
  a 2-demethylmenaquinol + S-adenosyl-L-methionine = a menaquinol + S-adenosyl-L-homocysteine + H(+) [RHEA:42640]
  a 2-methoxy-6-(all-trans-polyprenyl)benzene-1,4-diol + S-adenosyl-L-methionine = a 5-methoxy-2-methyl-3-(all-trans-polyprenyl)benzene-1,4-diol + S-adenosyl-L-homocysteine + H(+) [RHEA:28286]

Pathway: menaquinone biosynthesis (quinol/quinone metabolism) in Inhella inkyongensis.
